FAD biosynthesis in Shimia marina

Class: Cofactor biosynthesis. Proteins placed by automatic annotation (unreviewed entries).

Sub-pathway: FAD from FMN
Step 1 of 1: FAD synthase (EC 2.7.7.2); riboflavin kinase (EC 2.7.1.26). Genes: ribF (SHM7688_01398, A0A0P1EPS7)
  FMN + ATP + H(+) = FAD + diphosphate [RHEA:17237]
  riboflavin + ATP = FMN + ADP + H(+) [RHEA:14357]
